L-methionine biosynthesis via de novo pathway in Sanguibacteroides justesenii

Class: Amino-acid biosynthesis. Proteins placed by automatic annotation (unreviewed entries).

Sub-pathway: L-homoserine from L-aspartate
Step 1 of 3: aspartate kinase (EC 2.7.2.4). Genes: BA92_09105 (A0A0C3NE23)
  L-aspartate + ATP = 4-phospho-L-aspartate + ADP [RHEA:23776]
Step 2 of 3: aspartate-semialdehyde dehydrogenase (EC 1.2.1.11). Genes: asd (BA92_08720, A0A0C3R4E3)
  L-aspartate 4-semialdehyde + phosphate + NADP(+) = 4-phospho-L-aspartate + NADPH + H(+) [RHEA:24284]

Sub-pathway: L-methionine from L-homocysteine (MetH route)
Step 1 of 1: methionine synthase (EC 2.1.1.13). Genes: BA92_04735 (A0A0C3RIH1)
  (6S)-5-methyl-5,6,7,8-tetrahydrofolate + L-homocysteine = (6S)-5,6,7,8-tetrahydrofolate + L-methionine [RHEA:11172]
